Betaine biosynthesis via choline pathway in Georhizobium profundi

Class: Amine and polyamine biosynthesis. Proteins placed by automatic annotation (unreviewed entries).

Sub-pathway: betaine aldehyde from choline (cytochrome c reductase route)
Step 1 of 1: choline dehydrogenase (EC 1.1.99.1). Genes: betA (D5400_08180, A0A3S9B9H9)
  choline + A = betaine aldehyde + AH2 [RHEA:17433]

Sub-pathway: betaine from betaine aldehyde
Step 1 of 1: betaine-aldehyde dehydrogenase (EC 1.2.1.8). Genes: betB (D5400_08175, A0A3Q8XQ17)
  betaine aldehyde + NAD(+) + H2O = glycine betaine + NADH + 2 H(+) [RHEA:15305]

Not placed at a step:
Other members. Genes: betI (D5400_08165, A0A3Q8XNA6)
